Purine and Pyrimidine Biosynthesis in Sediminibacillus halophilus CGMCC 1 6199
Subsystem of EMBL GEMs Sediminibacillus halophilus CGMCC 1 6199, a genome-scale metabolic model of Sediminibacillus halophilus CGMCC 1 6199. It holds 20 reactions and 23 genes.
The model file names no subsystems; reactions are grouped by the subsystem or pathway that their identifiers have in BiGG, VMH, KEGG or MetaCyc, so a group may be only a fragment of its pathway.

- L-Aspartate + Carbamoyl phosphate => N-Carbamoyl-L-aspartate + H+ + Phosphate in the cytosol. Aspartate carbamoyltransferase (EC 2.1.3.2), encoded by WP_074597435.1.
- (S)-Dihydroorotate + H2O <=> N-Carbamoyl-L-aspartate + H+ in the cytosol. Dihydroorotase (EC 3.5.2.3), encoded by WP_074597434.1 or WP_074598826.1.
- ATP + L-Glutamine + H2O + UTP => ADP + CTP + L-Glutamate + 2 H+ + Phosphate in the cytosol. CTP synthase (glutamine) (EC 6.3.4.2), encoded by WP_074599868.1.
- (S)-Dihydroorotate + O2 => Hydrogen peroxide + Orotate in the cytosol. Dihydoorotic acid dehydrogenase  irreversible (EC 1.3.99.11), encoded by WP_074597430.1 and WP_074597431.1.
- Orotidine 5'-phosphate + Diphosphate <=> Orotate + 5-Phospho-alpha-D-ribose 1-diphosphate in the cytosol. Orotate phosphoribosyltransferase (EC 2.4.2.10), encoded by WP_083334675.1.
- L-Glutamine + H2O + 5-Phospho-alpha-D-ribose 1-diphosphate => L-Glutamate + Diphosphate + 5-Phospho-beta-D-ribosylamine in the cytosol. Glutamine phosphoribosyldiphosphate amidotransferase (EC 2.4.2.14), encoded by WP_074600188.1.
- ATP + Glycine + 5-Phospho-beta-D-ribosylamine <=> ADP + N1-(5-Phospho-D-ribosyl)glycinamide + H+ + Phosphate in the cytosol. Phosphoribosylglycinamide synthase (EC 6.3.4.13), encoded by WP_074600192.1.
- 10-Formyltetrahydrofolate + N1-(5-Phospho-D-ribosyl)glycinamide <=> N2-Formyl-N1-(5-phospho-D-ribosyl)glycinamide + H+ + 5,6,7,8-Tetrahydrofolate in the cytosol. Phosphoribosylglycinamide formyltransferase (EC 2.1.2.2), encoded by WP_074600190.1.
- ATP + N2-Formyl-N1-(5-phospho-D-ribosyl)glycinamide + L-Glutamine + H2O => ADP + 2-(Formamido)-N1-(5-phospho-D-ribosyl)acetamidine + L-Glutamate + H+ + Phosphate in the cytosol. Phosphoribosylformylglycinamidine synthase (EC 6.3.5.3), encoded by WP_074599183.1.
- 10-Formyltetrahydrofolate + 5-Amino-1-(5-Phospho-D-ribosyl)imidazole-4-carboxamide <=> 5-Formamido-1-(5-phospho-D-ribosyl)imidazole-4-carboxamide + 5,6,7,8-Tetrahydrofolate in the cytosol. Phosphoribosylaminoimidazolecarboxamide formyltransferase (EC 2.1.2.3), encoded by WP_074600191.1.
- ATP + Formate + N1-(5-Phospho-D-ribosyl)glycinamide => ADP + N2-Formyl-N1-(5-phospho-D-ribosyl)glycinamide + H+ + Phosphate in the cytosol. GAR transformylase-T (EC 2.1.2.-), encoded by WP_074597711.1.
- H+ + Orotidine 5'-phosphate => CO2 + UMP in the cytosol. Orotidine-5'-phosphate decarboxylase (EC 4.1.1.23), encoded by WP_074597429.1.
- 5-amino-1-(5-phospho-D-ribosyl)imidazole-4-carboxylate + L-Aspartate + ATP => (S)-2-[5-Amino-1-(5-phospho-D-ribosyl)imidazole-4-carboxamido]succinate + ADP + H+ + Phosphate in the cytosol. Phosphoribosylaminoimidazolesuccinocarboxamide synthase (EC 6.3.2.6), encoded by WP_074600379.1.
- (S)-2-[5-Amino-1-(5-phospho-D-ribosyl)imidazole-4-carboxamido]succinate <=> 5-Amino-1-(5-Phospho-D-ribosyl)imidazole-4-carboxamide + Fumarate in the cytosol. Adenylosuccinate lyase (EC 4.3.2.2), encoded by WP_074600184.1.
- N6-(1,2-Dicarboxyethyl)-AMP <=> AMP + Fumarate in the cytosol. Adenylsuccinate lyase (EC 4.3.2.2), encoded by WP_074600184.1.
- L-Aspartate + GTP + IMP => N6-(1,2-Dicarboxyethyl)-AMP + GDP + 2 H+ + Phosphate in the cytosol. Adenylosuccinate synthase (EC 6.3.4.4), encoded by WP_074599300.1.
- DATP + GMP <=> DADP + GDP in the cytosol. Guanylate kinase  GMPdATP (EC 2.7.4.8), encoded by WP_074597422.1.
- GMP + 2 H+ + NADPH => IMP + NADP+ + Ammonium in the cytosol. GMP reductase (EC 1.7.1.7), encoded by WP_074597695.1.
- H2O + IMP + NAD+ => H+ + NADH + Xanthosine 5'-phosphate in the cytosol. IMP dehydrogenase (EC 1.1.1.205), encoded by WP_074597258.1 or WP_074599215.1 or WP_074600737.1.
- ATP + L-Glutamine + H2O + Xanthosine 5'-phosphate => AMP + L-Glutamate + GMP + 2 H+ + Diphosphate in the cytosol. GMP synthase (EC 6.3.5.2), encoded by WP_074600168.1.